Organism: Pseudomonas nicosulfuronedens. Proteins placed by automatic annotation (unreviewed entries).

Sub-pathway: 5-phospho-alpha-D-ribose 1-diphosphate from D-ribose 5-phosphate (route I)
Step 1 of 1: ribose-phosphate diphosphokinase (EC 2.7.6.1). Genes: prs (FAS41_11805, A0A5R9RA92)
  D-ribose 5-phosphate + ATP = 5-phospho-alpha-D-ribose 1-diphosphate + AMP + H(+) [RHEA:15609]

Sub-pathway: 5-phospho-alpha-D-ribose 1-diphosphate from D-ribose 5-phosphate (route II)
Step 3 of 3: ribose 1,5-bisphosphate phosphokinase (EC 2.7.4.23). Genes: phnN (FAS41_12205, A0A5R9R589)
  alpha-D-ribose 1,5-bisphosphate + ATP = 5-phospho-alpha-D-ribose 1-diphosphate + ADP [RHEA:20109]

Pathway: 5-phospho-alpha-D-ribose 1-diphosphate biosynthesis (metabolic intermediate biosynthesis) in Pseudomonas nicosulfuronedens.
